A KEGG organism pathway
Organism: Ligilactobacillus ruminis (Prokaryotes > Bacteria > Bacilli > Ligilactobacillus)
Projected from a reference pathway through KEGG orthologs, so not all of it need apply to this organism.

[Genes]
rpoB (LRC_02590): DNA-directed RNA polymerase subunit beta [K03043; EC 2.7.7.6]
rpoB (LRC_02600): DNA-directed RNA polymerase subunit beta [K03046; EC 2.7.7.6]
rpoA (LRC_03010): DNA-directed RNA polymerase subunit alpha [K03040; EC 2.7.7.6]
LRC_12240: DNA-directed RNA polymerase, omega subunit [K03060; EC 2.7.7.6]
rpoE (LRC_04780): DNA-directed RNA polymerase subunit delta [K03048]

This pathway is RNA polymerase - Ligilactobacillus ruminis.
KEGG pathway lrm03020
Class: Genetic Information Processing > Transcription
